Arginine and proline metabolism in Enterococcus gallinarum ERR2221324
Subsystem of AGORA2 Enterococcus gallinarum ERR2221324, a genome-scale metabolic model of Enterococcus gallinarum ERR2221324, version 2.01. It holds 14 reactions and 22 genes.

1. 5-deoxyadenosine nuclosidase
   5-Deoxyadenosine + H2O -> 5-deoxyribose + Adenine  (cytosol)

2. acetylornithine transaminase, EC 2.6.1.11
   N(2)-acetyl-L-ornithine + 2-Oxoglutarate <-> 2-acetamido-5-oxopentanoate + L-glutamate  (cytosol)
   Genes: ERR2221324.contigs.RAST.CDS.2005
   MetaNetX MNXR30610

3. glutamate 5-kinase, EC 2.7.2.11
   ATP + L-glutamate -> ADP + L-Glutamate 5-phosphate  (cytosol)
   Genes: ERR2221324.contigs.RAST.CDS.838
   MetaNetX MNXR32778

4. Glutamate-5-semialdehyde dehydrogenase, reversible, EC 1.2.1.41
   L-Glutamate 5-phosphate + H+ + NADPH <-> L-Glutamate 5-semialdehyde + NADP+ + phosphate  (cytosol)
   Genes: ERR2221324.contigs.RAST.CDS.839
   MetaNetX MNXR2454

5. ornithine transacetylase, EC 2.3.1.35
   N(2)-acetyl-L-ornithine + L-glutamate <-> N-acetyl-L-glutamate(2-) + Ornithine  (cytosol)
   Genes: ERR2221324.contigs.RAST.CDS.2007
   MetaNetX MNXR32051

6. acetylglutamate kinase, EC 2.7.2.8
   N-acetyl-L-glutamate(2-) + ATP -> N-acetyl-L-gamma-glutamyl phosphate(3-) + ADP  (cytosol)
   Genes: ERR2221324.contigs.RAST.CDS.2008
   MetaNetX MNXR382

7. Agmantine deiminase, EC 3.5.3.12
   agmatinium(2+) + H2O -> N-Carbamoylputrescine + Ammonium  (cytosol)
   Genes: ERR2221324.contigs.RAST.CDS.3251
   MetaNetX MNXR81576

8. Arginine deiminase, EC 3.5.3.6
   L-arginine + H2O -> L-citrulline + Ammonium  (cytosol)
   Genes: ERR2221324.contigs.RAST.CDS.2958 or ERR2221324.contigs.RAST.CDS.1550
   MetaNetX MNXR81722

9. Carbamate kinase, EC 2.7.2.2
   ATP + CO2 + Ammonium <-> ADP + Carbamoyl phosphate + 2 H+  (cytosol)
   Genes: ERR2221324.contigs.RAST.CDS.3250 or ERR2221324.contigs.RAST.CDS.3174 or ERR2221324.contigs.RAST.CDS.2956
   MetaNetX MNXR81878

10. L-Erythro-4-Hydroxyglutamate:2-Oxoglutarate Aminotransferase, EC 2.6.1.1
   2-Oxoglutarate + erythro-4-hydroxy-L-glutamate(1-) -> 4-hydroxy-2-oxoglutarate(2-) + L-glutamate  (cytosol)
   Genes: ERR2221324.contigs.RAST.CDS.1359 or ERR2221324.contigs.RAST.CDS.1175 or ERR2221324.contigs.RAST.CDS.2959 or ERR2221324.contigs.RAST.CDS.1256
   MetaNetX MNXR33771

11. 2-dehydro-3-deoxy-phosphogluconate aldolase, EC 4.1.2.14
   4-hydroxy-2-oxoglutarate(2-) <-> glyoxylate + Pyruvate  (cytosol)
   Genes: (ERR2221324.contigs.RAST.CDS.1737 or ERR2221324.contigs.RAST.CDS.1149 or ERR2221324.contigs.RAST.CDS.3290 or ERR2221324.contigs.RAST.CDS.575 or ERR2221324.contigs.RAST.CDS.182) and (ERR2221324.contigs.RAST.CDS.3290 or ERR2221324.contigs.RAST.CDS.1149 or ERR2221324.contigs.RAST.CDS.1737 or ERR2221324.contigs.RAST.CDS.182)
   MetaNetX MNXR1487

12. methylthioadenosine nucleosidase, EC 3.2.2.16
   5-Methylthioadenosine + H2O -> 5-Methylthio-D-ribose + Adenine  (cytosol)
   Genes: ERR2221324.contigs.RAST.CDS.451 and ERR2221324.contigs.RAST.CDS.451
   MetaNetX MNXR3638

13. L-ProlineNADP+ 5-oxidoreductase, EC 1.5.1.2
   NADP+ + L-proline <-> 1-Pyrroline-5-carboxylate + 2 H+ + NADPH  (cytosol)
   Genes: ERR2221324.contigs.RAST.CDS.2078
   MetaNetX MNXR7299

14. L-ProlineNAD+ 5-Oxidoreductase, EC 1.5.1.2, 1.5.99.8
   NAD+ + L-proline -> 1-Pyrroline-5-carboxylate + 2 H+ + NADH  (cytosol)
   Genes: ERR2221324.contigs.RAST.CDS.2078
   Rhea 14108; KEGG R01248; MetaNetX MNXR102303

Genes: ERR2221324.contigs.RAST.CDS.2008, ERR2221324.contigs.RAST.CDS.2005, ERR2221324.contigs.RAST.CDS.3251, ERR2221324.contigs.RAST.CDS.2958, ERR2221324.contigs.RAST.CDS.1550, ERR2221324.contigs.RAST.CDS.3250, ERR2221324.contigs.RAST.CDS.3174, ERR2221324.contigs.RAST.CDS.2956, ERR2221324.contigs.RAST.CDS.1737, ERR2221324.contigs.RAST.CDS.1149, ERR2221324.contigs.RAST.CDS.3290, ERR2221324.contigs.RAST.CDS.575, ERR2221324.contigs.RAST.CDS.182, ERR2221324.contigs.RAST.CDS.1359, ERR2221324.contigs.RAST.CDS.1175, ERR2221324.contigs.RAST.CDS.2959, ERR2221324.contigs.RAST.CDS.1256, ERR2221324.contigs.RAST.CDS.839, ERR2221324.contigs.RAST.CDS.838, ERR2221324.contigs.RAST.CDS.451, ERR2221324.contigs.RAST.CDS.2007, ERR2221324.contigs.RAST.CDS.2078